Fatty acid biosynthesis in unclassified Christensenellaceae-Catabacteriaceae (metagenomic species pangenome msp_0553)
Subsystem of Gut microbiome atlas model msp_0553, a genome-scale metabolic model of unclassified Christensenellaceae-Catabacteriaceae (metagenomic species pangenome msp_0553). It holds 17 reactions.
The model file names no subsystems; reactions are grouped by the subsystem or pathway that their identifiers have in BiGG, VMH, KEGG or MetaCyc, so a group may be only a fragment of its pathway.

reaction | equation | compartment | EC | gene rule | PMID
Acetyl-CoA:carbon-dioxide ligase (ADP-forming) | ATP + Acetyl-CoA + H2CO3 ⇌ ADP + Phosphate + H+ + Malonyl-CoA | cytosol | 6.4.1.2 | - | -
Palmitate:CoA ligase (AMP-forming) | ATP + CoA + H+ + Palmitate → PPi + AMP + Palmitoyl-CoA | cytosol | 6.2.1.3 | - | -
(3R)-3-Hydroxypalmitoyl-[acyl-carrier-protein]:NADP+ oxidoreductase | NADPH + H+ + 3-oxohexadecanoyl-acp → NADP + R-3-hydroxypalmitoyl-acyl-carrierprotein- | cytosol | 1.1.1.100, 2.3.1.85, 2.3.1.86 | - | -
(3R)-3-Hydroxyhexanoyl-[acyl-carrier-protein]:NADP+ oxidoreductase | NADPH + H+ + 3-Oxohexanoyl-[acp] → NADP + D-3-Hydroxyhexanoyl-[acp] | cytosol | 1.1.1.100, 2.3.1.85, 2.3.1.86 | - | -
(3R)-3-Hydroxydecanoyl-[acyl-carrier-protein]:NADP+ oxidoreductase | NADPH + H+ + 3-oxodecanoyl-acp → NADP + (R)-3-Hydroxydecanoyl-[acyl-carrier protein] | cytosol | 1.1.1.100, 2.3.1.85, 2.3.1.86 | - | -
(3R)-3-Hydroxybutanoyl-[acyl-carrier protein]:NADP+ oxidoreductase | NADP + (R)-3-Hydroxybutanoyl-[acyl-carrier protein] ⇌ NADPH + H+ + Acetoacetyl-ACP | cytosol | 1.1.1.100, 2.3.1.85, 2.3.1.86 | - | -
(3R)-3-Hydroxydodecanoyl-[acyl-carrier-protein]:NADP+ oxidoreductase | NADPH + H+ + 3-oxododecanoyl-acp → NADP + D-3-Hydroxydodecanoyl-[acp] | cytosol | 1.1.1.100, 2.3.1.85, 2.3.1.86 | - | -
(3R)-3-Hydroxyoctanoyl-[acyl-carrier-protein]:NADP+ oxidoreductase | NADPH + H+ + 3-oxooctanoyl-acp → NADP + (R)-3-Hydroxyoctanoyl-[acyl-carrier protein] | cytosol | 1.1.1.100, 2.3.1.85, 2.3.1.86 | - | -
(3R)-3-Hydroxytetradecanoyl-[acyl-carrier-protein]:NADP+ | NADPH + H+ + 3-oxotetradecanoyl-acp → NADP + HMA | cytosol | 1.1.1.100, 2.3.1.85, 2.3.1.86 | - | -
Tetradecanoyl-[acyl-carrier protein]:malonyl-CoA | NADPH + H+ + (2E)-Tetradecenoyl-[acp] → NADP + Myristoyl-ACP | cytosol | 1.3.1.10, 2.3.1.85 | - | -
Octanoyl-[acyl-carrier protein]:malonyl-CoA | NADPH + H+ + (2E)-Octenoyl-[acp] → NADP + Octanoyl-ACP | cytosol | 1.3.1.10, 2.3.1.85 | - | -
Butyryl-[acyl-carrier protein]:malonyl-CoA | NADPH + H+ + But-2-enoyl-[acyl-carrier protein] → NADP + Butyryl-ACP | cytosol | 1.3.1.10 | - | -
Hexadecanoyl-[acyl-carrier protein:malonyl-CoA | NADPH + H+ + (2E)-Hexadecenoyl-[acp] → NADP + hexadecanoyl-acp | cytosol | 1.3.1.10, 2.3.1.85 | - | -
Dodecanoyl-[acyl-carrier protein]: malonyl-CoA | NADPH + H+ + (2E)-Dodecenoyl-[acp] → NADP + Dodecanoyl-ACP | cytosol | 1.3.1.10, 2.3.1.85 | - | -
Decanoyl-[acyl-carrier protein]:malonyl-CoA | NADPH + H+ + (2E)-Decenoyl-[acp] → NADP + Decanoyl-ACP | cytosol | 1.3.1.10, 2.3.1.85 | - | -
Hexanoyl-[acyl-carrier protein]:oxoacyl- and enoyl-reducing and | NADPH + H+ + (2E)-Hexenoyl-[acp] → NADP + Hexanoyl-ACP | cytosol | 1.3.1.10, 2.3.1.85 | - | -
3oxoacyl-acp reductase (c18:0) | NADPH + H+ + 3-Oxostearoyl-[acp] → NADP + 3-Hydroxystearoyl-[acp] | cytosol | 1.1.1.100 | - | -